A KEGG organism pathway
Organism: Ornithinimicrobium ciconiae (Prokaryotes > Bacteria > Actinomycetota > Ornithinimicrobium)
Derived from the reference map by orthology, which does not show that the pathway is active here.

Reactions:
* 3-Cresol => 2,3-Dihydroxytoluene. 3-Cresol + Oxygen + NADPH + H+ <=> 2,3-Dihydroxytoluene + NADP+ + H2O (R03566, EC 1.14.13.7). Catalysed by phenol 2-monooxygenase (NADPH): FNH13_15095.
* 4-Methylcatechol => 3-Methyl-cis,cis-hexadienedioate. 4-Methylcatechol + Oxygen <=> 3-Methyl-cis,cis-hexadienedioate (R05299, EC 1.13.11.1). Catalysed by catechol 1,2-dioxygenase: catA (FNH13_07725).
* 3-Chloro-2-methyldienelactone => 3-Chloro-2-methylmaleylacetate. 3-Chloro-2-methyldienelactone + H2O <=> 3-Chloro-2-methylmaleylacetate (R09220, EC 3.1.1.45). Catalysed by carboxymethylenebutenolidase: FNH13_02290.
* 2-Chloro-5-methyl-cis-dienelactone => 2-Chloro-5-methylmaleylacetate. 2-Chloro-5-methyl-cis-dienelactone + H2O <=> 2-Chloro-5-methylmaleylacetate (R09222, EC 3.1.1.45). Catalysed by carboxymethylenebutenolidase: FNH13_02290.
* 2-Chloro-5-methylmaleylacetate => 5-Methylmaleylacetate. 2-Chloro-5-methylmaleylacetate + NADH + H+ <=> 5-Methylmaleylacetate + NAD+ + Hydrochloric acid (R09223, EC 1.3.1.32). Catalysed by maleylacetate reductase: FNH13_06930.
* 5-Methylmaleylacetate => 2-Methyl-3-oxoadipate. 5-Methylmaleylacetate + NADH + H+ <=> 2-Methyl-3-oxoadipate + NAD+ (R09224, EC 1.3.1.32). Catalysed by maleylacetate reductase: FNH13_06930.

Name of this pathway: Toluene degradation - Ornithinimicrobium ciconiae
KEGG pathway orz00623
Class: Metabolism > Xenobiotics biodegradation and metabolism
